Organism: Lactobacillus kimbladii. Proteins placed by automatic annotation (unreviewed entries).

Sub-pathway: 2-hydroxy-3-oxobutyl phosphate from D-ribulose 5-phosphate
Step 1 of 1: 3,4-dihydroxy-2-butanone-4-phosphate synthase (EC 4.1.99.12); GTP cyclohydrolase II (EC 3.5.4.25). Genes: ribA (JF75_03140, A0A0F4LL51)
  D-ribulose 5-phosphate = (2S)-2-hydroxy-3-oxobutyl phosphate + formate + H(+) [RHEA:18457]
  GTP + 4 H2O = 2,5-diamino-6-hydroxy-4-(5-phosphoribosylamino)-pyrimidine + formate + 2 phosphate + 3 H(+) [RHEA:23704]

Sub-pathway: 5-amino-6-(D-ribitylamino)uracil from GTP
Step 2 of 4: diaminohydroxyphosphoribosylaminopyrimidine deaminase (EC 3.5.4.26); 5-amino-6-(5-phosphoribosylamino)uracil reductase (EC 1.1.1.193). Genes: ribC (JF75_03120, A0A0F4LLV6)
  2,5-diamino-6-hydroxy-4-(5-phosphoribosylamino)-pyrimidine + H2O + H(+) = 5-amino-6-(5-phospho-D-ribosylamino)uracil + NH4(+) [RHEA:21868]
  5-amino-6-(5-phospho-D-ribitylamino)uracil + NADP(+) = 5-amino-6-(5-phospho-D-ribosylamino)uracil + NADPH + H(+) [RHEA:17845]

Sub-pathway: riboflavin from 2-hydroxy-3-oxobutyl phosphate and 5-amino-6-(D-ribitylamino)uracil
Step 1 of 2: 6,7-dimethyl-8-ribityllumazine synthase (EC 2.5.1.78). Genes: ribH (JF75_03150, A0A0F4LMN6)
  (2S)-2-hydroxy-3-oxobutyl phosphate + 5-amino-6-(D-ribitylamino)uracil = 6,7-dimethyl-8-(1-D-ribityl)lumazine + phosphate + 2 H2O + H(+) [RHEA:26152]

Pathway: riboflavin biosynthesis (cofactor biosynthesis) in Lactobacillus kimbladii.
